Organism: Oryza sativa Kitaake
Source: MapMan bin assignment (PLAZA 5.0)

HD1 deacetylase family (23):
OsKitaake01g115200, OsKitaake02g089000, OsKitaake07g043000, OsKitaake02g017700, OsKitaake02g389100, OsKitaake06g191900, OsKitaake05g176600, OsKitaake12g058700, OsKitaake02g088600, OsKitaake05g176500, OsKitaake11g064800, OsKitaake05g020266, OsKitaake07g109600, OsKitaake11g064432, OsKitaake04g025400, OsKitaake10g069300, OsKitaake05g000500, OsKitaake08g122100, OsKitaake07g219600, OsKitaake07g139900, OsKitaake01g223400, OsKitaake04g118600, OsKitaake06g196700

HD2 deacetylase (4):
OsKitaake01g441600, OsKitaake01g441700, OsKitaake01g442100, OsKitaake05g288800

SIRTUIN deacetylase (2):
OsKitaake04g058900, OsKitaake12g056300

MapMan bin: Chromatin organisation > post-translational histone modification > histone deacetylation
Identifier: 12.3.2
Parent bin: Chromatin organisation > post-translational histone modification
Child terms with annotated genes: Chromatin organisation > post-translational histone modification > histone deacetylation > HD1 histone deacetylase family (23); Chromatin organisation > post-translational histone modification > histone deacetylation > HD2 histone deacetylase (4); Chromatin organisation > post-translational histone modification > histone deacetylation > SIRTUIN histone deacetylase (2)
